4-aminobutanoate degradation IV

Organism: Calotropis gigantea
Source: CgiganteaCyc enzyme list, placed on PMN pathways by enzyme name (computationally predicted pathway/genome database)

Reaction steps:
1. 4-aminobutanoate + pyruvate => succinate semialdehyde + L-alanine (EC 2.6.1.96; RXN-6902)
   enzyme: gamma aminobutyrate transaminase, encoded by CAL_G010899
2. succinate semialdehyde + H2O + NAD+ => succinate + NADH + 2 H+ (EC 1.2.1.24; SUCCINATE-SEMIALDEHYDE-DEHYDROGENASE-RXN)
   enzyme: succinate semialdehyde dehydrogenase (NAD+), encoded by CAL_G006130

Genes (2): CAL_G010899, CAL_G006130

Identifier: PWY-6473
Synonyms: GABA metabolism during fruit ripening; 4-aminobutyrate degradation IV; 4-aminobutanoic acid degradation IV
Pathway class: 4-Aminobutanoate Degradation
Evidence in the reference record: computational

Summary (from the reference record of this pathway):
General background: 4-aminobutyrate (syn. γ-aminobutyrate - GABA), a non-protein amino acid represents an important component of the free amino acid pool in plants [PMID 10529826]. It has been demonstrated that GABA is involved in many physiological incidents in plants such as stress protection, contribution to C:N balance, regulation of cytosolic pH, defense against pathogens, and a role of osmoregulation in the cell (for comprehensive review see [PMID 15003233]. In addition a new role has been attributed to GABA, the role of a signaling compound involved in plant glutamate regulation [PMID 14624837] [PMID 15003233]. About the pathway: The degradation of γ:-aminobutyrate (also referred to as GABA shunt) comprises basically three enzymatic steps, a decarboyxlation step from glutamate (compare L-glutamate degradation IV), a transamination step that converts GABA into succinic semialdehyde followed by a dehydrogenase that forms succinate. Succinate than may enter the TCA cycle II (plants and fungi) which is a central component of carbohydrate metabolism. The following enzyme, succinic semialdehyde dehydrogenase (SSADH) can catalyze the turnover of the semialdehyde to succinate either using NAD or NADP as cofactors. So far only the NAD-dependent succinic semialdehyde dehydrogenase has been identified and characterized in <Arabidopsis thaliana [PMID 12740438] [PMID 10517851]. Arabiodpsis mutants deficient in SSADH are characterized by the accumulation of reactive oxygen intermediates (ROI) that causes necrotic lesions and dwarfism. Moreover these plants accumulate γ-hydroxybutyrate a side product which may be the reason for observed aberrant phenotypes indicating a possible relationship between GABA shunt and the occurrence of ROI [PMID 15642352]. About This Pathway 4-aminobutanoate is a neurotransmitter inhibitor and is known to lower the blood pressure in humans [PMID 12627188]. The foods containing 4-aminobutanoate or GABA receives a lot of attention due to their known human health benefits. Wheat germ, wine and chocolate are some of the food products containing 4-aminobutanoate. Several plants synthesize GABA under stress conditions such as anaerobic conditions, low pH, low or high temperatures, darkness, and mechanical manipulation. GABA in plants provides protection against oxidative stress, and is also involved in pollen growth and development. Solanum lycopersicum plants have relatively higher levels of GABA [PMID 17955994], the molecular mechanism underlying GABA accumulation and catabolism is only now being revealed with several enzymes in this pathways being cloned and characterized [PMID 18713763]. It is currently assumed that the main GABA transaminase in plants utilizes pyruvate rather than 2-ketoglutarate. In Arabidopsis thaliana, only the AT3G22200-LER gene, which encodes a pyruvate-dependent transminase (GABA-TP), have been isolated. In an in vitro study, recombinant Arabidopsis GABA-TP used pyruvate and glyoxylate but not 2;-ketoglutarate as an amine acceptor. The GABA contents in flowers of an Arabidopsis GABA-TP-disrupted mutant were 100-fold higher than those measured in wild-type plants [PMID 12859897]. Transaminase activity has also been studied in soybean seeds, rice roots, tobacco leaves, radish mature leaves, tomato leaves and potato tubers, and in all of these cases, pyruvate-dependent activities were 1.2-19 times higher than 2-ketoglutarate-dependent activities [PMID 16658005, 16663565]. The dehydrogenases studied from plants so far appear to prefer NAD [PMID 18713763].
